Tetrahydrofolate interconversion in Streptococcus sinensis

Class: One-carbon metabolism. Proteins placed by automatic annotation (unreviewed entries).

Member: glycine hydroxymethyltransferase (EC 2.1.2.1). Genes: glyA (SSIN_1874, A0A0A0DE77)
  (6R)-5,10-methylene-5,6,7,8-tetrahydrofolate + glycine + H2O = (6S)-5,6,7,8-tetrahydrofolate + L-serine [RHEA:15481]
Member: methylenetetrahydrofolate reductase (NADH) (EC 1.5.1.54); methylenetetrahydrofolate reductase [NAD(P)H] (EC 1.5.1.20). Genes: SSIN_0792 (A0A0A0DK95)
  (6S)-5-methyl-5,6,7,8-tetrahydrofolate + NAD(+) = (6R)-5,10-methylene-5,6,7,8-tetrahydrofolate + NADH + H(+) [RHEA:19821]
Member: formate--tetrahydrofolate ligase (EC 6.3.4.3). Genes: fhs (SSIN_1265, A0A0A0DFV2), fhs (SSIN_0805, A0A0A0DH60)
  (6S)-5,6,7,8-tetrahydrofolate + formate + ATP = (6R)-10-formyltetrahydrofolate + ADP + phosphate [RHEA:20221]
Member: methenyltetrahydrofolate cyclohydrolase (EC 3.5.4.9); methylenetetrahydrofolate dehydrogenase (NADP(+)) (EC 1.5.1.5). Genes: folD (SSIN_0195, A0A0A0DH10)
  (6R)-5,10-methenyltetrahydrofolate + H2O = (6R)-10-formyltetrahydrofolate + H(+) [RHEA:23700]
  (6R)-5,10-methylene-5,6,7,8-tetrahydrofolate + NADP(+) = (6R)-5,10-methenyltetrahydrofolate + NADPH [RHEA:22812]
